Sphingolipid metabolism - Desulfarculus baarsii
KEGG pathway dbr00600
Organism: Desulfarculus baarsii (Prokaryotes > Bacteria > Thermodesulfobacteriota > Desulfarculus)
The steps and any description are KEGG's general ones. This genome's genes are matched to them by orthology.
Class: Metabolism > Lipid metabolism

Reactions
Sphingosine 1-phosphate => Ethanolamine phosphate. Sphingosine 1-phosphate <=> Ethanolamine phosphate + Hexadecenal (R06516, EC 4.1.2.27). Catalysed by sphinganine-1-phosphate aldolase: Deba_3041.
Sphinganine 1-phosphate => Ethanolamine phosphate. Sphinganine 1-phosphate <=> Ethanolamine phosphate + Hexadecanal (R02464, EC 4.1.2.27). Catalysed by sphinganine-1-phosphate aldolase: Deba_3041.
